Organism: Terriglobus roseus DSM 18391, genome GCF_000265425.1 (Acidobacteriota); 10 of 11 orthologous groups of one pathway present.

- PrsA, Phosphoribosylpyrophosphate synthetase (COG0462; EC 2.7.6.1): TERRO_RS02610 (WP_014784446.1, 365 aa)
  D-ribose 5-phosphate + ATP = 5-phospho-alpha-D-ribose 1-diphosphate + AMP + H(+)
- HisG, ATP phosphoribosyltransferase (COG0040; EC 2.4.2.17): TERRO_RS17800 (WP_014787095.1, 291 aa)
  1-(5-phospho-beta-D-ribosyl)-ATP + diphosphate = 5-phospho-alpha-D-ribose 1-diphosphate + ATP
- HisI1, Phosphoribosyl-AMP cyclohydrolase (COG0139; EC 3.5.4.19): TERRO_RS17795 (WP_014787094.1, 111 aa)
  1-(5-phospho-beta-D-ribosyl)-5'-AMP + H2O = 1-(5-phospho-beta-D-ribosyl)-5-[(5-phospho-beta-D-ribosylamino)methylideneamino]imidazole-4-carboxamide
- HisA, Phosphoribosylformimino-5-aminoimidazole carboxamide ribonucleotide (ProFAR) isomerase (COG0106; EC 5.3.1.16): TERRO_RS17855 (WP_014787108.1, 233 aa)
  1-(5-phospho-beta-D-ribosyl)-5-[(5-phospho-beta-D-ribosylamino)methylideneamino]imidazole-4-carboxamide = 5-[(5-phospho-1-deoxy-D-ribulos-1-ylimino)methylamino]-1-(5-phospho-beta-D-ribosyl)imidazole-4-carboxamide
- HisF, Imidazole glycerol-phosphate, synthase subunit (COG0107; EC 4.3.2.10): TERRO_RS17840 (WP_014787105.1, 266 aa)
  5-[(5-phospho-1-deoxy-D-ribulos-1-ylimino)methylamino]-1-(5-phospho-beta-D-ribosyl)imidazole-4-carboxamide + L-glutamine = D-erythro-1-(imidazol-4-yl)glycerol 3-phosphate + 5-amino-1-(5-phospho-beta-D-ribosyl)imidazole-4-carboxamide + L-glutamate + H(+)
- HisH, Imidazole glycerol-phosphate synthase, glutamine amidotransferase subunit (COG0118; EC 4.3.2.10): TERRO_RS17830 (WP_014787103.1, 202 aa)
  5-[(5-phospho-1-deoxy-D-ribulos-1-ylimino)methylamino]-1-(5-phospho-beta-D-ribosyl)imidazole-4-carboxamide + L-glutamine = D-erythro-1-(imidazol-4-yl)glycerol 3-phosphate + 5-amino-1-(5-phospho-beta-D-ribosyl)imidazole-4-carboxamide + L-glutamate + H(+)
- HisB2, Imidazole glycerol-phosphate dehydratase (COG0131; EC 4.2.1.19): TERRO_RS17815 (WP_014787098.1, 229 aa)
  D-erythro-1-(imidazol-4-yl)glycerol 3-phosphate = 3-(imidazol-4-yl)-2-oxopropyl phosphate + H2O
- HisB1/GmhB, Histidinol phosphatase, HAD superfamily (COG0241; EC 3.1.3.15): TERRO_RS03330 (WP_014784589.1, 186 aa)
  L-histidinol phosphate + H2O = L-histidinol + phosphate
- HIS2, Histidinol phosphatase, PHP family (COG1387; EC 3.1.3.15): TERRO_RS17445 (WP_041592696.1, 589 aa)
  L-histidinol phosphate + H2O = L-histidinol + phosphate
- HisD, Histidinol dehydrogenase (COG0141; EC 1.1.1.23): TERRO_RS17805 (WP_014787096.1, 421 aa)
  L-histidinol + 2 NAD(+) + H2O = L-histidine + 2 NADH + 3 H(+)
Not found in this genome: HisI2 (COG0140)

Pathway or system: Histidine biosynthesis.
